Pathway: Pentose and glucuronate interconversions - Methylovulum psychrotolerans
KEGG pathway mpsy00040
Organism: Methylovulum psychrotolerans (Prokaryotes > Bacteria > other Gammaproteobacteria > Methylovulum)
Derived from the reference map by orthology, which does not show that the pathway is active here.
Class: Metabolism > Carbohydrate metabolism

[Reactions]
- UDP-glucose <=> UDP-glucuronate. UDP-glucose + H2O + 2 NAD+ <=> UDP-glucuronate + 2 NADH + 2 H+ (R00286, EC 1.1.1.22). Catalysed by UDPglucose 6-dehydrogenase: CEK71_02860.
- D-Glucose 1-phosphate => UDP-glucose. UTP + D-Glucose 1-phosphate <=> Diphosphate + UDP-glucose (R00289, EC 2.7.7.9). Catalysed by UTP--glucose-1-phosphate uridylyltransferase: galU (CEK71_12070).
- D-Xylose => D-Xylonolactone. D-Xylose + NAD+ <=> D-Xylonolactone + NADH + H+ (R01429, EC 1.1.1.121, 1.1.1.175). Catalysed by D-xylose 1-dehydrogenase (NADP+, D-xylono-1,5-lactone-forming): CEK71_02445.
- D-Xylose => D-Xylonolactone. D-Xylose + NADP+ <=> D-Xylonolactone + NADPH + H+ (R01430, EC 1.1.1.179). Catalysed by D-xylose 1-dehydrogenase (NADP+, D-xylono-1,5-lactone-forming): CEK71_02445.
- D-Ribulose 5-phosphate <=> D-Xylulose 5-phosphate (R01529, EC 5.1.3.1). Catalysed by ribulose-phosphate 3-epimerase: CEK71_00770.
